Pathway: Linoleic acid metabolism - Haliaeetus leucocephalus (bald eagle)
KEGG pathway hle00591
Organism: Haliaeetus leucocephalus (bald eagle) (Eukaryotes > Animals > Birds > Accipitriformes)
Projected from a reference pathway through KEGG orthologs, so not all of it need apply to this organism.
Only part of this genome's gene assignments is listed here.
Class: Metabolism > Lipid metabolism

Reactions
- Phosphatidylcholine => Linoleate. Phosphatidylcholine + H2O <=> 1-Acyl-sn-glycero-3-phosphocholine + Linoleate (R07064, EC 3.1.1.4). Catalysed by secretory phospholipase A2: PLA2G12A (104827806), 104831681, PLA2G1B (104836898), 104837855, 104838002, PLA2G10 (104838664), PLA2G12B (104839556); cytosolic phospholipase A2: 104839654, 104839736, 104839738; calcium-independent phospholipase A2: PLA2G6 (104832265).
- Linoleate => 9(10)-EpOME. Linoleate + Oxygen + NADPH + H+ <=> 9(10)-EpOME + NADP+ + H2O (R07055, EC 1.14.14.1). Catalysed by cytochrome P450 family 2 subfamily C: 104831888.
- Linoleate => 12(13)-EpOME. Linoleate + Oxygen + NADPH + H+ <=> 12(13)-EpOME + NADP+ + H2O (R07056, EC 1.14.14.1). Catalysed by cytochrome P450 family 2 subfamily C: 104831888.
